EMBL GEMs Bacillus xerothermodurans ATCC 27380: Cofactor and Prosthetic Group Biosynthesis
Organism: Bacillus xerothermodurans ATCC 27380
101 reactions and 96 genes.
The model file names no subsystems; reactions are grouped by the subsystem or pathway that their identifiers have in BiGG, VMH, KEGG or MetaCyc, so a group may be only a fragment of its pathway.

reaction | equation | compartment | EC | gene rule | PMID
4HTHRK: 4-Hydroxy-L-threonine kinase | 4-Hydroxy-L-threonine + ATP => ADP + H+ + O-Phospho-4-hydroxy-L-threonine | cytosol | 2.7.1 | - | -
OHPBAT: O-Phospho-4-hydroxy-L-threonine:2-oxoglutarate aminotransferase | L-Glutamate + 2-Oxo-3-hydroxy-4-phosphobutanoate <=> 2-Oxoglutarate + O-Phospho-4-hydroxy-L-threonine | cytosol | 2.6.1.52 | WP_089200426.1 | -
PDX5PS: Pyridoxine 5'-phosphate synthase | 1-deoxy-D-xylulose 5-phosphate + NAD+ + O-Phospho-4-hydroxy-L-threonine => CO2 + H+ + 2 H2O + NADH + Pyridoxine 5'-phosphate + Phosphate | cytosol | - | WP_089201575.1 | -
PDX5POi: Pyridoxine 5'-phosphate oxidase | O2 + Pyridoxine 5'-phosphate => Hydrogen peroxide + Pyridoxal 5'-phosphate | cytosol | 1.4.3.5 | WP_089198884.1 | -
ALATA_L2: Alanine transaminase | L-Alanine + Pyridoxal 5'-phosphate => Pyridoxamine 5'-phosphate + Pyruvate | cytosol | - | - | -
PYAM5PO: Pyridoxamine 5'-phosphate oxidase | H2O + O2 + Pyridoxamine 5'-phosphate => Hydrogen peroxide + Ammonium + Pyridoxal 5'-phosphate | cytosol | 1.4.3.5 | WP_089198884.1 | -
PYDXPP: Pyridoxal 5-phosphate phosphatase | H2O + Pyridoxal 5'-phosphate => Phosphate + Pyridoxal | cytosol | 3.1.3.74 | WP_089199480.1 or WP_089200094.1 | -
PYDXK: Pyridoxal kinase | ATP + Pyridoxal => ADP + H+ + Pyridoxal 5'-phosphate | cytosol | 2.7.1.35 | - | -
DXPS: 1-deoxy-D-xylulose 5-phosphate synthase | Glyceraldehyde 3-phosphate + H+ + Pyruvate => CO2 + 1-deoxy-D-xylulose 5-phosphate | cytosol | 2.2.1.7 | WP_089199188.1 | -
DXPRIi: 1-deoxy-D-xylulose reductoisomerase | 1-deoxy-D-xylulose 5-phosphate + H+ + NADPH => 2-C-methyl-D-erythritol 4-phosphate + NADP+ | cytosol | 1.1.1.267 | WP_089198189.1 | -
MEPCT: 2-C-methyl-D-erythritol 4-phosphate cytidylyltransferase | 2-C-methyl-D-erythritol 4-phosphate + CTP + H+ => 4-(cytidine 5'-diphospho)-2-C-methyl-D-erythritol + Diphosphate | cytosol | 2.7.7.60 | WP_089201775.1 | -
CDPMEK: 4-(cytidine 5'-diphospho)-2-C-methyl-D-erythritol kinase | 4-(cytidine 5'-diphospho)-2-C-methyl-D-erythritol + ATP => 2-phospho-4-(cytidine 5'-diphospho)-2-C-methyl-D-erythritol + ADP + H+ | cytosol | 2.7.1.148 | WP_089201673.1 | -
MECDPS: 2-C-methyl-D-erythritol 2,4-cyclodiphosphate synthase | 2-phospho-4-(cytidine 5'-diphospho)-2-C-methyl-D-erythritol => 2-C-methyl-D-erythritol 2,4-cyclodiphosphate + CMP | cytosol | 4.6.1.12 | WP_089201774.1 | -
MECDPDH2: 2C-methyl-D-erythritol 2,4 cyclodiphosphate dehydratase | 2-C-methyl-D-erythritol 2,4-cyclodiphosphate + NADH => 1-hydroxy-2-methyl-2-(E)-butenyl 4-diphosphate + H2O + NAD+ | cytosol | - | WP_089200992.1 | -
DMPPS: 1-hydroxy-2-methyl-2-(E)-butenyl 4-diphosphate reductase (dmpp) | H+ + 1-hydroxy-2-methyl-2-(E)-butenyl 4-diphosphate + NADH => Dimethylallyl diphosphate + H2O + NAD+ | cytosol | 1.17.1.2 | WP_089199109.1 or WP_089200430.1 | -
DMATT: Dimethylallyltranstransferase | Dimethylallyl diphosphate + Isopentenyl diphosphate => Geranyl diphosphate + Diphosphate | cytosol | 2.5.1.1 | WP_089199189.1 | -
GRTT: Geranyltranstransferase | Geranyl diphosphate + Isopentenyl diphosphate => Farnesyl diphosphate + Diphosphate | cytosol | 2.5.1.10 | WP_089199189.1 | -
OCTDPS: Octaprenyl pyrophosphate synthase | Farnesyl diphosphate + 5 Isopentenyl diphosphate => All-trans-Octaprenyl diphosphate + 5 Diphosphate | cytosol | 2.5.1.90 | - | -
DHNAOT4: 1,4-dihydroxy-2-naphthoate octaprenyltransferase | 1,4-Dihydroxy-2-naphthoate + H+ + All-trans-Octaprenyl diphosphate => 2-Demethylmenaquinol 8 + CO2 + Diphosphate | cytosol | 2.5.1.74 | WP_089199090.1 and WP_089199352.1 | -
HBZOPT: Hydroxybenzoate octaprenyltransferase | 4-Hydroxybenzoate + All-trans-Octaprenyl diphosphate => 3-Octaprenyl-4-hydroxybenzoate + Diphosphate | cytosol | 2.5.1.39 | WP_089200835.1 | -
OPHBDC: Octaprenyl-hydroxybenzoate decarboxylase | 3-Octaprenyl-4-hydroxybenzoate + H+ => 2-Octaprenylphenol + CO2 | cytosol | 4.1.1.98 | WP_089199496.1 or WP_089200121.1 | -
OPHHX: 2-Octaprenylphenol hydroxylase | 2-Octaprenylphenol + 0.5 O2 => 2-Octaprenyl-6-hydroxyphenol | cytosol | - | WP_089201219.1 | -
IPDDI: Isopentenyl-diphosphate D-isomerase | Isopentenyl diphosphate <=> Dimethylallyl diphosphate | cytosol | 5.3.3.2 | WP_089199108.1 | -
IPDPS: 1-hydroxy-2-methyl-2-(E)-butenyl 4-diphosphate reductase (ipdp) | H+ + 1-hydroxy-2-methyl-2-(E)-butenyl 4-diphosphate + NADH => H2O + Isopentenyl diphosphate + NAD+ | cytosol | 1.17.1.2 | WP_089199109.1 or WP_089200430.1 | -
PDXPP: Pyridoxine 5-phosphate phosphatase | H2O + Pyridoxine 5'-phosphate => Phosphate + Pyridoxine | cytosol | 3.1.3.74 | WP_089199480.1 | -
PYDXNK: Pyridoxine kinase | ATP + Pyridoxine => ADP + H+ + Pyridoxine 5'-phosphate | cytosol | 2.7.1.35 | - | -
ACPS1: Acyl-carrier protein synthase | Apoprotein + CoA => Acyl carrier protein + H+ + Adenosine 3',5'-bisphosphate | cytosol | 2.7.8.7 | WP_089201099.1 | -
ADCS: 4-amino-4-deoxychorismate synthase | Chorismate + L-Glutamine => 4-amino-4-deoxychorismate + L-Glutamate | cytosol | 2.6.1.85 | WP_089201706.1 and WP_089201707.1 | -
ADCL: 4-aminobenzoate synthase | 4-amino-4-deoxychorismate => 4-Aminobenzoate + H+ + Pyruvate | cytosol | 4.1.3.38 | WP_089201404.1 or WP_089201708.1 | -
DHPS2: Dihydropteroate synthase | 4-Aminobenzoate + 6-hydroxymethyl-dihydropterin pyrophosphate => Dihydropteroate + Diphosphate | cytosol | 2.5.1.15 | WP_089201715.1 | -
DHFS: Dihydrofolate synthase | ATP + Dihydropteroate + L-Glutamate => ADP + 7,8-Dihydrofolate + H+ + Phosphate | cytosol | 6.3.2.17 | WP_089200963.1 | -
DHFR: Dihydrofolate reductase | 7,8-Dihydrofolate + H+ + NADPH <=> NADP+ + 5,6,7,8-Tetrahydrofolate | cytosol | 1.5.1.3 | WP_089200088.1 | -
GLUTRS: Glutamyl-tRNA synthetase | ATP + L-Glutamate + TRNA (Glu) => AMP + L-Glutamyl-tRNA(Glu) + Diphosphate | cytosol | 6.1.1.24 | WP_089201773.1 | -
GLUTRR: Glutamyl-tRNA reductase | L-Glutamyl-tRNA(Glu) + H+ + NADPH => L-Glutamate 1-semialdehyde + NADP+ + TRNA (Glu) | cytosol | 1.2.1.70 | WP_089200952.1 | -
G1SAT: Glutamate-1-semialdehyde aminotransferase | L-Glutamate 1-semialdehyde <=> 5-Amino-4-oxopentanoate | cytosol | 5.4.3.8 | WP_089200252.1 or WP_089200960.1 | -
PPBNGS: Porphobilinogen synthase | 2 5-Amino-4-oxopentanoate => H+ + 2 H2O + Porphobilinogen | cytosol | 4.2.1.24 | WP_089200957.1 | -
HMBS: Hydroxymethylbilane synthase | H2O + 4 Porphobilinogen => Hydroxymethylbilane + 4 Ammonium | cytosol | 4.3.1.8 | WP_089200955.1 | -
UPP3S: Uroporphyrinogen-III synthase | Hydroxymethylbilane => H2O + Uroporphyrinogen III | cytosol | 4.2.1.75 | WP_089200497.1 or WP_089200956.1 | -
UPP3MT: Uroporphyrinogen methyltransferase | 2 S-Adenosyl-L-methionine + Uroporphyrinogen III => 2 S-Adenosyl-L-homocysteine + Dihydrosirohydrochlorin + H+ | cytosol | 2.1.1.107 | WP_089200954.1 or WP_089200956.1 | -
SHCHD2: Sirohydrochlorin dehydrogenase (NAD) | Dihydrosirohydrochlorin + NAD+ => H+ + NADH + Sirohydrochlorin | cytosol | 1.3.1.76 | WP_089200954.1 | -
SHCHF: Sirohydrochlorin ferrochelatase | Fe2+ + Sirohydrochlorin => 3 H+ + Siroheme | cytosol | 4.99.1.4 | WP_089200954.1 | -
UPPDC1: Uroporphyrinogen decarboxylase (uroporphyrinogen III) | 4 H+ + Uroporphyrinogen III => 4 CO2 + Coproporphyrinogen III | cytosol | 4.1.1.37 | WP_089200958.1 | -
CPPPGO: Coproporphyrinogen oxidase (O2 required) | Coproporphyrinogen III + 2 H+ + O2 => 2 CO2 + 2 H2O + Protoporphyrinogen IX | cytosol | 1.3.3.3 | WP_089198671.1 | -
PPPGO: Protoporphyrinogen oxidase (aerobic) | 1.5 O2 + Protoporphyrinogen IX => 3 H2O + Protoporphyrin | cytosol | 1.3.3.4 | WP_089198475.1 or WP_089198753.1 or WP_089201508.1 | -
FCLT: Ferrochelatase | Fe2+ + Protoporphyrin => 2 H+ + Protoheme | cytosol | 4.99.1.1 | WP_089200959.1 | -
AMMQT8_2: S-adenosylmethione:2-demethylmenaquinone methyltransferase | 2-Demethylmenaquinone 8 + S-Adenosyl-L-methionine => S-Adenosyl-L-homocysteine + H+ + Menaquinone 8 | cytosol | - | WP_089198123.1 | -
ASP1DC: Aspartate 1-decarboxylase | L-Aspartate + H+ => Beta-Alanine + CO2 | cytosol | 4.1.1.15 | WP_089199056.1 | -
PANTS: Pantothenate synthase | Beta-Alanine + ATP + (R)-Pantoate => AMP + H+ + (R)-Pantothenate + Diphosphate | cytosol | 6.3.2.1 | WP_089199057.1 | -
PNTK: Pantothenate kinase | ATP + (R)-Pantothenate => D-4'-Phosphopantothenate + ADP + H+ | cytosol | 2.7.1.33 | WP_089198898.1 or WP_089199231.1 or WP_089201702.1 | -
ASPO5: L-aspartate oxidase | L-Aspartate + Fumarate => H+ + Iminoaspartate + Succinate | cytosol | 1.5.99 | - | -
QULNS: Quinolinate synthase | Dihydroxyacetone phosphate + Iminoaspartate => 2 H2O + Phosphate + Quinolinate | cytosol | 2.5.1.72 | WP_089201699.1 | -
NNDPR: Nicotinate-nucleotide diphosphorylase (carboxylating) | 2 H+ + 5-Phospho-alpha-D-ribose 1-diphosphate + Quinolinate => CO2 + Nicotinate D-ribonucleotide + Diphosphate | cytosol | 2.4.2.19 | WP_089201701.1 | -
BTS3r: Biotin synthase | Dethiobiotin + 2 Sulfur <=> Biotin + Hydrogen sulfide | cytosol | 2.8.1.6 | - | -
CPMPS: Cyclic pyranopterin monophosphate synthase | GTP + H2O => Cyclic pyranopterin monophosphate + Diphosphate | cytosol | 4.1.99.18 | - | -
MPTS: Molybdopterin synthase | Cyclic pyranopterin monophosphate + Cu2+ + 2 MoaD Protein with thiocarboxylate => 5 H+ + 2 MoaD Protein with carboxylate + Molybdopterin | cytosol | - | - | -
MPTSS: Molybdopterin synthase sulfurylase | ATP + H+ + MoaD Protein with carboxylate => MoaD Protein with bound AMP + Diphosphate | cytosol | - | WP_089201388.1 | -
MOADSUx: MoaD sulfuration (nadh, assumed) | IscS with bound sulfur + MoaD Protein with bound AMP + NADH => AMP + IscS sulfur acceptor protein + MoaD Protein with thiocarboxylate + NAD+ | cytosol | - | - | -
ICYSDS: ISC Cysteine desulfuration | L-Cysteine + IscS sulfur acceptor protein => L-Alanine + IscS with bound sulfur | cytosol | - | WP_089201393.1 | -
MPTAT: Molybdopterin adenylyltransferase | ATP + H+ + Molybdopterin => Adenylated molybdopterin + Diphosphate | cytosol | 2.7.7.75 | WP_089200199.1 | -
BMOCOS: Bis-molybdenum cofactor synthase | Molybdenum cofactor + Adenylated molybdopterin => AMP + Bis-molybdenum cofactor + Cu2+ | cytosol | - | WP_089199382.1 | -
BMOGDS1: Bis-molybdopterin guanine dinucleotide synthase (single GDP) | Bis-molybdenum cofactor + GTP + H+ => Bis-molybdopterin mono-guanine dinucleotide + Diphosphate | cytosol | - | WP_089199381.1 | -
BMOGDS2: Bis-molybdopterin guanine dinucleotide synthase | Bis-molybdopterin mono-guanine dinucleotide + GTP + H+ => Bis-molybdopterin guanine dinucleotide + Diphosphate | cytosol | - | WP_089199381.1 | -
MOCOS: Molybdenum cofactor synthase | 2 H+ + Molybdate + Adenylated molybdopterin => AMP + Cu2+ + H2O + Molybdenum cofactor | cytosol | - | WP_089199382.1 | -
DB4PS: 3,4-Dihydroxy-2-butanone-4-phosphate synthase | D-Ribulose 5-phosphate => 3,4-dihydroxy-2-butanone 4-phosphate + Formate + H+ | cytosol | 4.1.99.12 | WP_089199136.1 or WP_089199592.1 | -
RBFSa: Riboflavin synthase | 4-(1-D-Ribitylamino)-5-aminouracil + 3,4-dihydroxy-2-butanone 4-phosphate => 6,7-Dimethyl-8-(1-D-ribityl)lumazine + 2 H2O + Phosphate | cytosol | 2.5.1.78 | WP_089199135.1 or (WP_089199135.1 and WP_089199137.1) | -
RBFSb: Riboflavin synthase | 2 6,7-Dimethyl-8-(1-D-ribityl)lumazine => 4-(1-D-Ribitylamino)-5-aminouracil + Riboflavin | cytosol | 2.5.1.9 | WP_089199135.1 or (WP_089199135.1 and WP_089199137.1) | -
FLVR: Flavin reductase | H+ + NADPH + Riboflavin => NADP+ + Reduced riboflavin | cytosol | 1.5.1.41 | WP_089201264.1 | -
RBFK: Riboflavin kinase | ATP + Riboflavin => ADP + FMN + H+ | cytosol | 2.7.1.26 | WP_089198178.1 or WP_089199727.1 | -
FMNAT: FMN adenylyltransferase | ATP + FMN + H+ => FAD + Diphosphate | cytosol | 2.7.7.2 | WP_089198178.1 | -
FMNRx: FMN reductase | FMN + H+ + NADH => Reduced FMN + NAD+ | cytosol | 1.5.1.42 | WP_089200722.1 | -
E4PD: Erythrose 4-phosphate dehydrogenase | D-Erythrose 4-phosphate + H2O + NAD+ <=> 4-Phospho-D-erythronate + 2 H+ + NADH | cytosol | 1.2.1.72 | WP_089201558.1 | -
PERD: Erythronate 4-phosphate (4per) dehydrogenase | 4-Phospho-D-erythronate + NAD+ <=> H+ + NADH + 2-Oxo-3-hydroxy-4-phosphobutanoate | cytosol | 1.1.1.290 | WP_089199120.1 | -
GTPCI: GTP cyclohydrolase I | GTP + H2O => 2-Amino-4-hydroxy-6-(erythro-1,2,3-trihydroxypropyl)dihydropteridine triphosphate + Formate + H+ | cytosol | 3.5.4.16 | WP_089199809.1 or WP_089201091.1 | -
DNTPPA: Dihydroneopterin triphosphate pyrophosphatase | 2-Amino-4-hydroxy-6-(erythro-1,2,3-trihydroxypropyl)dihydropteridine triphosphate + H2O => Dihydroneopterin monophosphate + H+ + Diphosphate | cytosol | 3.6.1.67 | WP_089198484.1 or WP_089199755.1 or WP_089201165.1 or WP_089201884.1 | -
DNMPPA: Dihydroneopterin monophosphate dephosphorylase | Dihydroneopterin monophosphate + H2O => Dihydroneopterin + Phosphate | cytosol | 3.6.1.- | WP_089199755.1 or WP_089201165.1 | -
DHNPA2r: Dihydroneopterin aldolase reversible | Dihydroneopterin <=> 6-hydroxymethyl dihydropterin + Glycolaldehyde | cytosol | 4.1.2.25 | WP_089200048.1 | -
HPPK2: 6-hydroxymethyl-dihydropterin pyrophosphokinase | 6-hydroxymethyl dihydropterin + ATP => 6-hydroxymethyl-dihydropterin pyrophosphate + AMP + H+ | cytosol | 2.7.6.3 | - | -
GTPCII2: GTP cyclohydrolase II (25drapp) | GTP + 3 H2O => 2,5-Diamino-6-(ribosylamino)-4-(3H)-pyrimidinone 5'-phosphate + Formate + 2 H+ + Diphosphate | cytosol | 3.5.4.25 | - | -
DHPPDA2: Diaminohydroxyphosphoribosylaminopryrimidine deaminase (25drapp) | 2,5-Diamino-6-(ribosylamino)-4-(3H)-pyrimidinone 5'-phosphate + H+ + H2O => 5-Amino-6-(5'-phosphoribosylamino)uracil + Ammonium | cytosol | 3.5.4.26 | WP_089199355.1 | -
APRAUR: 5-amino-6-(5-phosphoribosylamino)uracil reductase | 5-Amino-6-(5'-phosphoribosylamino)uracil + H+ + NADPH => 5-Amino-6-(5'-phosphoribitylamino)uracil + NADP+ | cytosol | 1.1.1.193 | WP_089199355.1 | -
PMDPHT: Pyrimidine phosphatase | 5-Amino-6-(5'-phosphoribitylamino)uracil + H2O => 4-(1-D-Ribitylamino)-5-aminouracil + Phosphate | cytosol | 3.1.3.- | - | -
GTPDPK: GTP diphosphokinase | ATP + GTP => AMP + Guanosine 3'-diphosphate 5'-triphosphate + H+ | cytosol | 2.7.6.5 | WP_089199803.1 or WP_089201384.1 | -
GDPTPDP: Guanosine 3'-diphosphate 5'-triphosphate 3'-diphosphatase | Guanosine 3'-diphosphate 5'-triphosphate + H2O => GTP + Diphosphate | cytosol | 3.1.7.2 | - | -
HETZK: Hydroxyethylthiazole kinase | 4-Methyl-5-(2-hydroxyethyl)-thiazole + ATP => 4-Methyl-5-(2-phosphoethyl)-thiazole + ADP + H+ | cytosol | 2.7.1.50 | WP_089198080.1 | -
TMPPP: Thiamine-phosphate diphosphorylase | 2-Methyl-4-amino-5-hydroxymethylpyrimidine diphosphate + 4-Methyl-5-(2-phosphoethyl)-thiazole + H+ => Diphosphate + Thiamin monophosphate | cytosol | 2.5.1.3 | WP_089198650.1 | -
TMPK: Thiamine-phosphate kinase | ATP + Thiamin monophosphate => ADP + Thiamine diphosphate | cytosol | 2.7.4.16 | WP_089201355.1 | -
HMPK1: Hydroxymethylpyrimidine kinase (ATP) | 4-Amino-5-hydroxymethyl-2-methylpyrimidine + ATP => 4-Amino-2-methyl-5-phosphomethylpyrimidine + ADP + H+ | cytosol | 2.7.1.49 | WP_089199874.1 | -
PMPK: Phosphomethylpyrimidine kinase | 4-Amino-2-methyl-5-phosphomethylpyrimidine + ATP => 2-Methyl-4-amino-5-hydroxymethylpyrimidine diphosphate + ADP | cytosol | 2.7.4.7 | WP_089199874.1 | -
2MAHMP: 2-Methyl-4-amino-5-hydroxymethylpyrimidine diphosphatase | 2-Methyl-4-amino-5-hydroxymethylpyrimidine diphosphate + H2O => 4-Amino-2-methyl-5-phosphomethylpyrimidine + H+ + Phosphate | cytosol | - | WP_089200094.1 | -
MOHMT: 3-methyl-2-oxobutanoate hydroxymethyltransferase | 3-Methyl-2-oxobutanoate + H2O + 5,10-Methylenetetrahydrofolate => 2-Dehydropantoate + 5,6,7,8-Tetrahydrofolate | cytosol | 2.1.2.11 | WP_089199058.1 | -
DPR: 2-dehydropantoate 2-reductase | 2-Dehydropantoate + H+ + NADPH => NADP+ + (R)-Pantoate | cytosol | 1.1.1.169 | WP_089198435.1 or WP_089200144.1 | -
NADDP: NAD diphosphatase | H2O + NAD+ => AMP + 2 H+ + NMN | cytosol | 3.6.1.9 | WP_089198901.1 or WP_089200388.1 or WP_089201601.1 | -
NMNAT: Nicotinamide-nucleotide adenylyltransferase | ATP + H+ + NMN => NAD+ + Diphosphate | cytosol | 2.7.7.18 | WP_089198674.1 | -
NADK: NAD kinase | ATP + NAD+ => ADP + H+ + NADP+ | cytosol | 2.7.1.23 | WP_089199446.1 | -
NADPPPS: NADP phosphatase | H2O + NADP+ => NAD+ + Phosphate | cytosol | 3.1.3.- | - | -
NADS1: NAD synthase (nh3) | ATP + Deamino-NAD+ + Ammonium => AMP + H+ + NAD+ + Diphosphate | cytosol | 6.3.1.5 | WP_089201100.1 | -
NNAM: Nicotinamidase | H2O + Nicotinamide => Nicotinate + Ammonium | cytosol | 3.5.1.19 | WP_089200312.1 | -
NPHS: Naphthoate synthase | O-Succinylbenzoyl-CoA => CoA + 1,4-Dihydroxy-2-naphthoate | cytosol | 4.1.3.36 | - | -
PPCDC: Phosphopantothenoylcysteine decarboxylase | N-((R)-4-Phosphopantothenoyl)-L-cysteine + H+ => CO2 + Pantetheine 4'-phosphate | cytosol | 4.1.1.36 | WP_089198296.1 | -
PTPATi: Pantetheine-phosphate adenylyltransferase | ATP + H+ + Pantetheine 4'-phosphate => Dephospho-CoA + Diphosphate | cytosol | 2.7.7.3 | WP_089198270.1 or WP_089198961.1 | -
DPCOAK: Dephospho-CoA kinase | ATP + Dephospho-CoA => ADP + CoA + H+ | cytosol | 2.7.1.24 | WP_089198774.1 or WP_089199895.1 | -

Genes: WP_089200094.1, WP_089201099.1, WP_089201404.1, WP_089201708.1, WP_089201706.1, WP_089201707.1, WP_089198123.1, WP_089199355.1, WP_089199056.1, WP_089199382.1, WP_089199381.1, WP_089201673.1, WP_089198671.1, WP_089199136.1, WP_089199592.1, WP_089200088.1, WP_089200963.1, WP_089199090.1, WP_089199352.1, WP_089200048.1, WP_089201715.1, WP_089199189.1, WP_089199109.1, WP_089200430.1, WP_089199755.1, WP_089201165.1, WP_089198484.1, WP_089201884.1, WP_089198774.1, WP_089199895.1, WP_089198435.1, WP_089200144.1, WP_089198189.1, WP_089199188.1, WP_089201558.1, WP_089200959.1, WP_089201264.1, WP_089198178.1, WP_089200722.1, WP_089200252.1, WP_089200960.1, WP_089200952.1, WP_089201773.1, WP_089199809.1, WP_089201091.1, WP_089199803.1, WP_089201384.1, WP_089200835.1, WP_089198080.1, WP_089200955.1, WP_089199874.1, WP_089201393.1, WP_089199108.1, WP_089200992.1, WP_089201774.1, WP_089201775.1, WP_089199058.1, WP_089200199.1, WP_089201388.1, WP_089198901.1, WP_089200388.1, WP_089201601.1, WP_089199446.1, WP_089201100.1, WP_089198674.1, WP_089200312.1, WP_089201701.1, WP_089200426.1, WP_089199496.1, WP_089200121.1, WP_089201219.1, WP_089199057.1, WP_089198884.1, WP_089201575.1, WP_089199480.1, WP_089199120.1, WP_089198898.1, WP_089199231.1, WP_089201702.1, WP_089200957.1, WP_089198296.1, WP_089198475.1, WP_089198753.1, WP_089201508.1, WP_089198270.1, WP_089198961.1, WP_089201699.1, WP_089199727.1, WP_089199135.1, WP_089199137.1, WP_089200954.1, WP_089201355.1, WP_089198650.1, WP_089200956.1, WP_089200497.1, WP_089200958.1